A KEGG organism pathway
Organism: Nonomuraea coxensis (Prokaryotes > Bacteria > Actinomycetota > Nonomuraea)
Derived from the reference map by orthology, which does not show that the pathway is active here.

Genes
uvrD1 (Nocox_04860): ATP-dependent DNA helicase UvrD1 [K03657; EC 5.6.2.4]
uvrD2 (Nocox_36275): ATP-dependent DNA helicase UvrD2 [K03657; EC 5.6.2.4]
pcrA (Nocox_36300): ATP-dependent DNA helicase PcrA [K03657; EC 5.6.2.4]
xseA (Nocox_36995): Exodeoxyribonuclease 7 large subunit [K03601; EC 3.1.11.6]
xseB (Nocox_37010): Exodeoxyribonuclease 7 small subunit [K03602; EC 3.1.11.6]
Nocox_27100: single-stranded DNA-binding protein [K03111]
ssb1 (Nocox_32385): Single-stranded DNA-binding protein 1 [K03111]
ssb2 (Nocox_42335): Single-stranded DNA-binding protein 2 [K03111]
dnaE1 (Nocox_15475): DNA polymerase III subunit alpha [K02337; EC 2.7.7.7]
dnaN1 (Nocox_00010): DNA polymerase III subunit beta [K02338; EC 2.7.7.7]
dnaN2 (Nocox_42240): DNA polymerase III subunit beta [K02338; EC 2.7.7.7]
dnaX2 (Nocox_42125): DNA polymerase III subunit tau [K02343; EC 2.7.7.7]
Nocox_10570: hypothetical protein [K02340; EC 2.7.7.7]
dnaX1 (Nocox_41270): DNA polymerase III subunit tau [K02341; EC 2.7.7.7]
uvrC1 (Nocox_14650): UvrABC system protein C [K02342; EC 2.7.7.7]
ligA1 (Nocox_12520): DNA ligase [K01972; EC 6.5.1.2]
ligA2 (Nocox_35265): DNA ligase [K01972; EC 6.5.1.2]

This pathway is Mismatch repair - Nonomuraea coxensis.
KEGG pathway ncx03430
Class: Genetic Information Processing > Replication and repair

DNA mismatch repair (MMR) is a highly conserved biological pathway that plays a key role in maintaining genomic stability. MMR corrects DNA mismatches generated during DNA replication, thereby preventing mutations from becoming permanent in dividing cells. MMR also suppresses homologous recombination and was recently shown to play a role in DNA damage signaling. Defects in MMR are associated with genome-wide instability, predisposition to certain types of cancer including HNPCC, resistance to certain chemotherapeutic agents, and abnormalities in meiosis and sterility in mammalian systems. The Escherichia coli MMR pathway has been extensively studied and is well characterized. In E. coli, the mismatch-activated MutS-MutL-ATP complex licenses MutH to incise the nearest unmethylated GATC sequence. UvrD and an exonuclease generate a gap. This gap is filled by pol III and DNA ligase. The GATC sites are then methylated by Dam. Several human MMR proteins have been identified based on their homology to E. coli MMR proteins. These include human homologs of MutS and MutL. Although E. coli MutS and MutL proteins are homodimers, human MutS and MutL homologs are heterodimers. The role of hemimethylated dGATC sites as a signal for strand discrimination is not conserved from E. coli to human. Human MMR is presumed to be nick-directed in vivo, and is thought to discriminate daughter and template strands using a strand-specific nick.
